Selenocysteinyl-tRNA(Sec) biosynthesis in Pseudomonas saponiphila

Class: Aminoacyl-tRNA biosynthesis. Proteins placed by automatic annotation (unreviewed entries).

Sub-pathway: L-seryl-tRNA(Sec) from L-serine and tRNA(Sec)
Step 1 of 1: serine--tRNA ligase (EC 6.1.1.11). Genes: serS (SAMN05216178_2161, A0A1H4M0B3)
  tRNA(Sec) + L-serine + ATP = L-seryl-tRNA(Sec) + AMP + diphosphate + H(+) [RHEA:42580]
  tRNA(Ser) + L-serine + ATP = L-seryl-tRNA(Ser) + AMP + diphosphate + H(+) [RHEA:12292]
